Pathway: Mannose type O-glycan biosynthesis - Nocardia seriolae
KEGG pathway nsr00515
Organism: Nocardia seriolae (Prokaryotes > Bacteria > Actinomycetota > Nocardia)
Derived from the reference map by orthology, which does not show that the pathway is active here.
Class: Metabolism > Glycan biosynthesis and metabolism

[Reactions]
  Dolichyl phosphate D-mannose + [Protein]-L-serine => (Man)1 (Ser/Thr)1. Dolichyl phosphate D-mannose + [Protein]-L-serine <=> Dolichyl phosphate + G13027 (R07620, EC 2.4.1.109). Catalysed by dolichyl-phosphate-mannose-protein mannosyltransferase: NS506_01602.
